One subsystem of EMBL GEMs Paenibacillus pasadenensis DSM 19293, a genome-scale metabolic model of Paenibacillus pasadenensis DSM 19293: 5 reactions.
The model file names no subsystems; reactions are grouped by the subsystem or pathway that their identifiers have in BiGG, VMH, KEGG or MetaCyc, so a group may be only a fragment of its pathway.

- ATP + 9 CoA + 7 FAD + 8 H2O + 8 NAD+ + Octadecenoate (n-C18:1) -> 9 Acetyl-CoA + AMP + 7 FADH2 + 8 H+ + 8 NADH + Diphosphate in the cytosol. FAO10, no gene assigned.
- Acetyl-CoA + 8 H+ + 3 Malonyl-CoA + 6 NADPH -> 3 CO2 + 4 CoA + 2 H2O + 6 NADP+ + Octanoate (n-C8:0) in the cytosol. Fatty acid synthase  n C80   lumped reaction (EC 2.3.1.85), no gene assigned.
- ATP + 8 CoA + 6 FAD + 7 H2O + Hexadecenoate (n-C16:1) + 7 NAD+ -> 8 Acetyl-CoA + AMP + 6 FADH2 + 7 H+ + 7 NADH + Diphosphate in the cytosol. FAO11, no gene assigned.
- ATP + 9 CoA + 8 FAD + 8 H2O + 8 NAD+ + Octadecanoate (n-C18:0) -> 9 Acetyl-CoA + AMP + 8 FADH2 + 8 H+ + 8 NADH + Diphosphate in the cytosol. Fatty acid oxidation (octadecanoate), no gene assigned.
- H2O + Phosphatidylethanolamine (dihexadecanoyl, n-C16:0) -> 2-Acyl-sn-glycero-3-phosphoethanolamine (n-C16:0) + H+ + Hexadecanoate (n-C16:0) in the cytosol. PLIPA1E160 (EC 3.1.1.32), no gene assigned.

Subsystem: Fatty Acid Metabolism